C.cajan_09536 targets
Cajanus cajan, PlantRegMap

Method: promoter motif matches that lie in conserved elements or pass the FunTFBS conservation filter

Targets with a functional binding site (FunTFBS) (12):
C.cajan_08305, C.cajan_10680, C.cajan_13596, C.cajan_17201, C.cajan_18732, C.cajan_21467, C.cajan_27774, C.cajan_28192, C.cajan_32771, C.cajan_37565, C.cajan_42695, C.cajan_44366

Targets with a motif in a conserved element (99):
C.cajan_24489, C.cajan_39286, C.cajan_17086, C.cajan_29092, C.cajan_29539, C.cajan_10083, C.cajan_27790, C.cajan_01664, C.cajan_13092, C.cajan_26953, C.cajan_16049, C.cajan_19478, C.cajan_26823, C.cajan_14588, C.cajan_03473, C.cajan_16515, C.cajan_07171, C.cajan_40843, C.cajan_04683, C.cajan_37971, C.cajan_25211, C.cajan_43274, C.cajan_32294, C.cajan_14506, C.cajan_36937,
C.cajan_01189, C.cajan_24564, C.cajan_27987, C.cajan_30157, C.cajan_31382, C.cajan_17157, C.cajan_38962, C.cajan_10635, C.cajan_29754, C.cajan_01004, C.cajan_09714, C.cajan_26556, C.cajan_10802, C.cajan_36670, C.cajan_13914, C.cajan_32360, C.cajan_10846, C.cajan_06906, C.cajan_02694, C.cajan_23413, C.cajan_33661, C.cajan_23476, C.cajan_22340, C.cajan_23502, C.cajan_36707,
C.cajan_10758, C.cajan_15625, C.cajan_16604, C.cajan_29959, C.cajan_15921, C.cajan_27190, C.cajan_42562, C.cajan_35622, C.cajan_00174, C.cajan_10527, C.cajan_24195, C.cajan_35260, C.cajan_46100, C.cajan_21603, C.cajan_31340, C.cajan_17768, C.cajan_21482, C.cajan_07301, C.cajan_06705, C.cajan_01620, C.cajan_06651, C.cajan_31495, C.cajan_15550, C.cajan_38304, C.cajan_01713,
C.cajan_28150, C.cajan_29271, C.cajan_40263, C.cajan_17097, C.cajan_06991, C.cajan_25138, C.cajan_40067, C.cajan_23111, C.cajan_13565, C.cajan_21698, C.cajan_13594, C.cajan_16027, C.cajan_27394, C.cajan_33788, C.cajan_21071, C.cajan_17239, C.cajan_24868, C.cajan_21145, C.cajan_28794, C.cajan_00928, C.cajan_07409, C.cajan_33075, C.cajan_08945, C.cajan_16745
